L-phenylalanine biosynthesis in Dialister succinatiphilus YIT 11850

Class: Amino-acid biosynthesis. Proteins placed by automatic annotation (unreviewed entries).

Sub-pathway: phenylpyruvate from prephenate
Step 1 of 1: prephenate dehydratase (EC 4.2.1.51). Genes: HMPREF9453_00959 (H1D021)
  prephenate + H(+) = 3-phenylpyruvate + CO2 + H2O [RHEA:21648]
